MapMan bin: Cell cycle organisation > DNA replication > preinitiation > MCM replicative DNA helicase complex > component MCM5
Species: Dioscorea dumetorum
Database: MapMan bin assignment (PLAZA 5.0)
Identifier: 13.2.1.2.4
Parent bin: Cell cycle organisation > DNA replication > preinitiation > MCM replicative DNA helicase complex

Genes assigned to this bin (1):
- DDU500G0009
